KBase model GCF_000828855.1: Vitamin B6 metabolism
Organism: Metamycoplasma canadense
3 reactions and 1 gene.
The model file names no subsystems; reactions are grouped by the subsystem or pathway that their identifiers have in BiGG, VMH, KEGG or MetaCyc, so a group may be only a fragment of its pathway.

- H2O + NAD + D-Erythrose4-phosphate => NADH + 2 H+ + 4-Phosphoerythronate in the cytosol. D-erythrose 4-phosphate:NAD+ oxidoreductase (EC 1.2.1.72), encoded by MCAN360_RS00635.
- 2-Oxoglutarate + PM => D-Glutamate + Pyridoxal in the cytosol. pyridoxamine:2-oxoglutarate aminotransferase (EC 2.6.1.54), no gene assigned.
- L-Glutamine + Glyceraldehyde3-phosphate + D-Ribulose5-phosphate => 3 H2O + Phosphate + Pyridoxal phosphate + L-Glutamate + H+ in the cytosol. Pyridoxal 5-phosphate synthase, no gene assigned.